MapMan bin: Protein translocation > chloroplast > inner envelope TIC translocation system > AAA-ATPase motor complex > FtsH12-FtsHi subcomplex > component FtsHi
Species: Selaginella moellendorffii
Database: MapMan bin assignment (PLAZA 5.0)
Identifier: 23.1.3.4.1.2
Parent bin: Protein translocation > chloroplast > inner envelope TIC translocation system > AAA-ATPase motor complex > FtsH12-FtsHi subcomplex

Genes assigned to this bin (3):
- SMO147G0211
- SMO356G0248
- SMO358G0281
